AGORA2 Agrobacterium fabrum str C58: Plant polysaccharide degradation
Organism: Agrobacterium fabrum str C58
4 reactions and 1 gene.

1. arabinotriose arabinosidase, periplasmatic (ARABASE3epp)
   Arabinotriose + 2 Water -> 3 L-arabinose  (periplasm)

2. a-galactosidase (melibiose) (GALS3), EC 3.2.1.22
   Water + Melibiose -> D-Galactose + D-glucose  (cytosol)
   Genes: melA [Atu4665] or melA [Atu4660]
   MetaNetX MNXR93706

3. a-galactosidase (stachyose) (STYSGH), EC 3.2.1.22
   Water + Stachyose <-> D-Galactose + Raffinose  (cytosol)
   Genes: melA [Atu4660] or melA [Atu4665]
   MetaNetX MNXR35877

4. Raffinose galactohydrolase (RAFGH), EC 3.2.1.22
   Water + Raffinose -> D-Galactose + Sucrose  (cytosol)
   Genes: melA [Atu4665] or melA [Atu4660]
   MetaNetX MNXR32322